Organism: Virgisporangium ochraceum. Proteins placed by automatic annotation (unreviewed entries).

Sub-pathway: FAD from FMN
Step 1 of 1: FAD synthase (EC 2.7.7.2); riboflavin kinase (EC 2.7.1.26). Genes: Voc01_043520 (A0A8J3ZVY7)
  FMN + ATP + H(+) = FAD + diphosphate [RHEA:17237]
  riboflavin + ATP = FMN + ADP + H(+) [RHEA:14357]

Pathway: FAD biosynthesis (cofactor biosynthesis) in Virgisporangium ochraceum.
